Organism: Brassica napus
Source: MapMan bin assignment (PLAZA 5.0)

Genes assigned to this bin (11):
A03p19600 A04p27040 A05p10070 A07p43790 A09p07820 C03p22860 C03p64020 C04p12440 C04p64450 C06p52440 C09p08800

MapMan bin: Protein modification > phosphorylation > TKL protein kinase superfamily > LRR-XIII protein kinase families > protein kinase (LRR-XIIIa)
Identifier: 18.4.1.13.1
Parent bin: Protein modification > phosphorylation > TKL protein kinase superfamily > LRR-XIII protein kinase families
